A KEGG organism pathway
Organism: Oenanthe melanoleuca (Eastern black-eared wheatear) (Eukaryotes > Animals > Birds > Passeriformes)
Derived from the reference map by orthology, which does not show that the pathway is active here.

[Interactions and regulation (reference wiring, genes placed by orthology)]
SORBS1 binds FLOT2/FLOT1.
RAPGEF1 binds CBL/CBLB.
RAPGEF1 activates RHOQ.
CRKL/CRK activates RHOQ.
EXOC7 binds RHOQ.
EXOC7 acts indirectly on 130262755 [SLC2A4].
130262755 [SLC2A4] is linked to D-Glucose (relation type not given).
SOCS1 group (SOCS1, SOCS2, SOCS3, SOCS4) inhibits INSR by dephosphorylation.
INSR activates SH2B2, CBL/CBLB, SHC1 group (SHC1, SHC2, SHC3, SHC4) and IRS1/IRS2/IRS4 by phosphorylation.
SH2B2 activates and inhibits CBL/CBLB.
IRS1/IRS2/IRS4 activates GRB2 and PIK3CA group (PIK3CA, PIK3CB, PIK3CD, PIK3R3, PIK3R2, PIK3R1).
PIK3CA group activates PRKCZ/PRKCI, 130266833 [PDPK1] and the complex of RPTOR + MTOR via Phosphatidylinositol-3,4,5-trisphosphate.
PRKCZ/PRKCI indirectly activates 130262755 [SLC2A4].
PRKCZ/PRKCI acts indirectly on SREBF1.
SREBF1 indirectly activates ACACA/ACACB, FASN and HK3 group (HK3, GCK, 130254666 [HK], 130254667 [HK], 130261853 [HK]).
130266833 [PDPK1] activates AKT3/AKT1/130262764 [AKT] and RPS6KB2/RPS6KB1 by phosphorylation.
130266833 [PDPK1] activates PRKCZ/PRKCI by phosphorylation.
AKT3/AKT1/130262764 [AKT] activates PDE3B and the complex of RPTOR + MTOR by phosphorylation.
AKT3/AKT1/130262764 [AKT] inhibits FOXO1, GSK3B and TSC2 by phosphorylation.
AKT3/AKT1/130262764 [AKT] acts indirectly on PPP1CB group (PPP1CB, PPP1CA, PPP1CC, PPP1R3A, PPP1R3B, PPP1R3C, PPP1R3E, PPP1R3D, 130262059 [PPP1R3]) and 130262755 [SLC2A4].
GSK3B inhibits GYS2 by phosphorylation.
GYS2 activates Starch.
FOXO1 dissociates from PPARGC1A.
FOXO1 induces expression of G6PC2/G6PC1/G6PC3, 130265281 [FBP]/130265282 [FBP] and PCK1.
PPP1CB group inhibits PHKG1 group (PHKG1, CALM2, CALM1, CALML4, PHKA1, PHKA2, PHKB, 130248500 [CALM], 130266335 [PHKA_B], 130266337 [PHKA_B]) by dephosphorylation.
PPP1CB group activates GYS2 by dephosphorylation.
PHKG1 group activates PYGL/130251823 [PYG] by phosphorylation.
PYGL/130251823 [PYG] inhibits Starch.
PDE3B inhibits 3',5'-Cyclic AMP.
3',5'-Cyclic AMP activates PRKACB group (PRKACB, PRKAR2A, PRKAR1B, PRKAR1A, PRKAR2B).
The complex of RPTOR + MTOR activates RPS6KB2/RPS6KB1 by phosphorylation.
RPS6KB2/RPS6KB1 activates RPS6.
GRB2 activates SOS1/SOS2.
SOS1/SOS2 activates HRAS/KRAS/NRAS.
HRAS/KRAS/NRAS activates BRAF/RAF1.
BRAF/RAF1 activates MAP2K1/MAP2K2 by phosphorylation.
MAP2K1/MAP2K2 activates MAPK1 by phosphorylation.
MAPK1 activates MKNK1/MKNK2/130266877 [MKNK] by phosphorylation.
MKNK1/MKNK2/130266877 [MKNK] activates EIF4E/EIF4E2/EIF4E1B by phosphorylation.
SHC1 group activates GRB2.
PTPN1 inhibits INSR and IRS1/IRS2/IRS4 by dephosphorylation.
INPPL1/130253176 [SHIP2] inhibits Phosphatidylinositol-3,4,5-trisphosphate.
INPP5A inhibits Phosphatidylinositol-3,4,5-trisphosphate.
PRKAA2 group (PRKAA2, PRKAA1, PRKAB2, PRKAB1, PRKAG2, PRKAG3, PRKAG1) inhibits ACACA/ACACB by phosphorylation.
INS activates INSR.
MAPK10/MAPK8/MAPK9 inhibits IRS1/IRS2/IRS4 by phosphorylation.
IKBKB inhibits IRS1/IRS2/IRS4 by phosphorylation.
PTPRF inhibits INSR and IRS1/IRS2/IRS4 by dephosphorylation.
PTPRF acts indirectly on SHC1 group.
The complex of TSC2 + TSC1 inhibits RHEB.
RHEB activates the complex of RPTOR + MTOR.

[Genes]
FASN (130260536): fatty acid synthase [K00665; EC 2.3.1.85]
130251823: glycogen phosphorylase, brain form [K00688; EC 2.4.1.1]
PYGL (130254561): glycogen phosphorylase, liver form isoform X1 [K00688; EC 2.4.1.1]
GYS2 (130267023): glycogen [starch] synthase, liver [K00693; EC 2.4.1.11]
130254666: hexokinase-1 [K00844; EC 2.7.1.1]
130254667: hexokinase HKDC1-like isoform X1 [K00844; EC 2.7.1.1]
HK3 (130258611): hexokinase-3 [K00844; EC 2.7.1.1]
130261853: hexokinase-2 [K00844; EC 2.7.1.1]
PHKG1 (130260914): phosphorylase b kinase gamma catalytic chain, skeletal muscle/heart isoform [K00871; EC 2.7.11.19]
PIK3CA (130256737): phosphatidylinositol 4,5-bisphosphate 3-kinase catalytic subunit alpha isoform [K00922; EC 2.7.1.153]
PIK3CB (130256770): LOW QUALITY PROTEIN: phosphatidylinositol 4,5-bisphosphate 3-kinase catalytic subunit beta isoform [K00922; EC 2.7.1.153]
PIK3CD (130261585): phosphatidylinositol 4,5-bisphosphate 3-kinase catalytic subunit delta isoform isoform X1 [K00922; EC 2.7.1.153]
G6PC2 (130255321): glucose-6-phosphatase 2 isoform X1 [K01084; EC 3.1.3.9]
G6PC1 (130264084): glucose-6-phosphatase catalytic subunit 1 [K01084; EC 3.1.3.9]
G6PC3 (130264093): glucose-6-phosphatase 3 [K01084; EC 3.1.3.9]
INPP5A (130254898): inositol polyphosphate-5-phosphatase A isoform X1 [K01106; EC 3.1.3.56]
PCK1 (130261268): phosphoenolpyruvate carboxykinase, cytosolic [GTP] isoform X1 [K01596; EC 4.1.1.32]
ACACB (130259538): acetyl-CoA carboxylase 2 isoform X1 [K01946; EC 6.4.1.2, 6.3.4.14, 2.1.3.15]
130248500: calmodulin, striated muscle [K02183]
CALM2 (130250599): calmodulin-2 [K02183]
CALM1 (130254021): calmodulin-1 [K02183]
CALML4 (130257329): calmodulin-like protein 4 [K02183]
PIK3R3 (130256118): phosphatidylinositol 3-kinase regulatory subunit gamma isoform X1 [K02649]
PIK3R2 (130264528): phosphatidylinositol 3-kinase regulatory subunit beta [K02649]
PIK3R1 (130265049): phosphatidylinositol 3-kinase regulatory subunit alpha isoform X1 [K02649]
HRAS (130253414): GTPase HRas [K02833]
RPS6 (130264774): small subunit ribosomal protein S6e [K02991]
GSK3B (130254652): glycogen synthase kinase-3 beta isoform X1 [K03083; EC 2.7.11.26]
SOS1 (130251088): son of sevenless [K03099]
SOS2 (130253536): son of sevenless [K03099]
EIF4E (130252883): translation initiation factor 4E [K03259]
EIF4E2 (130256887): translation initiation factor 4E [K03259]
EIF4E1B (130258733): translation initiation factor 4E [K03259]
130265281: fructose-1,6-bisphosphatase 1 [K03841; EC 3.1.3.11]
130265282: fructose-1,6-bisphosphatase isozyme 2 [K03841; EC 3.1.3.11]
PRKACB (130256113): cAMP-dependent protein kinase catalytic subunit beta isoform X1 [K04345; EC 2.7.11.11]
GRB2 (130260592): growth factor receptor-bound protein 2 [K04364]
BRAF (130263629): serine/threonine-protein kinase B-raf [K04365; EC 2.7.11.1]
RAF1 (130258126): RAF proto-oncogene serine/threonine-protein kinase isoform X1 [K04366; EC 2.7.11.1]
MAP2K1 (130257462): dual specificity mitogen-activated protein kinase kinase 1 [K04368; EC 2.7.12.2]
MAP2K2 (130264419): dual specificity mitogen-activated protein kinase kinase 2 [K04369; EC 2.7.12.2]
MAPK1 (130259590): mitogen-activated protein kinase 1 [K04371; EC 2.7.11.24]
MKNK1 (130256200): MAP kinase-interacting serine/threonine-protein kinase 1 isoform X1 [K04372; EC 2.7.11.1]
MKNK2 (130264619): MAP kinase-interacting serine/threonine-protein kinase 2 [K04372; EC 2.7.11.1]
130266877: MAP kinase-interacting serine/threonine-protein kinase 2-like [K04372; EC 2.7.11.1]
CRKL (130259627): C-crk adapter molecule crk [K04438]
CRK (130260944): C-crk adapter molecule crk [K04438]
MAPK10 (130252708): mitogen-activated protein kinase 10 isoform X1 [K04440; EC 2.7.11.24]
MAPK8 (130254720): mitogen-activated protein kinase 8 isoform X1 [K04440; EC 2.7.11.24]
MAPK9 (130258632): mitogen-activated protein kinase 9 isoform X1 [K04440; EC 2.7.11.24]
AKT3 (130250549): RAC-gamma serine/threonine-protein kinase isoform X1 [K04456; EC 2.7.11.1]
AKT1 (130254114): RAC-alpha serine/threonine-protein kinase [K04456; EC 2.7.11.1]
130262764: RAC-beta serine/threonine-protein kinase-like isoform X1 [K04456; EC 2.7.11.1]
INS (130254012): insulin [K04526]
INSR (130264629): insulin receptor isoform X1 [K04527; EC 2.7.10.1]
RPS6KB2 (130254035): ribosomal protein S6 kinase beta-2 isoform X1 [K04688; EC 2.7.11.1]
RPS6KB1 (130260996): ribosomal protein S6 kinase beta-1 isoform X1 [K04688; EC 2.7.11.1]
SOCS1 (130259158): suppressor of cytokine signaling 1 [K04694]
SOCS2 (130248324): suppressor of cytokine signaling 2 [K04695]
SOCS3 (130260373): suppressor of cytokine signaling 3 [K04696]
SOCS4 (130253427): suppressor of cytokine signaling 4 [K04697]
CBL (130262502): E3 ubiquitin-protein ligase CBL isoform X1 [K04707; EC 2.3.2.27]
PRKAR2A (130258433): cAMP-dependent protein kinase regulator [K04739]
PRKAR1B (130259204): cAMP-dependent protein kinase regulator [K04739]
PRKAR1A (130260340): cAMP-dependent protein kinase regulator [K04739]
PRKAR2B (130266722): cAMP-dependent protein kinase regulator [K04739]
PTPRF (130256053): receptor-type tyrosine-protein phosphatase F isoform X1 [K05695; EC 3.1.3.48]
PTPN1 (130261408): tyrosine-protein phosphatase non-receptor type 1 [K05696; EC 3.1.3.48]
PRKCI (130257015): protein kinase C iota type isoform X1 [K06069; EC 2.7.11.13]
SORBS1 (130255060): sorbin and SH3 domain containing protein 1 [K06086]
PPP1CB (130250597): serine/threonine-protein phosphatase PP1-beta catalytic subunit [K06269; EC 3.1.3.16]
PPP1CA (130253394): serine/threonine-protein phosphatase PP1-alpha catalytic subunit [K06269; EC 3.1.3.16]
PPP1CC (130259893): serine/threonine-protein phosphatase PP1-gamma catalytic subunit [K06269; EC 3.1.3.16]
130266833: 3-phosphoinositide-dependent protein kinase 1-like [K06276; EC 2.7.11.1]
RAPGEF1 (130260194): Rap guanine nucleotide exchange factor 1 [K06277]
SHC1 (130263184): SHC-transforming protein 1 [K06279]
IRS2 (130252108): insulin receptor substrate 2 [K07187]
IRS4 (130253226): insulin receptor substrate 2 [K07187]
PPP1R3A (130248409): protein phosphatase 1 regulatory subunit 3A [K07189]
PPP1R3B (130252504): protein phosphatase 1 regulatory subunit 3B isoform X1 [K07189]
PPP1R3C (130255030): protein phosphatase 1 regulatory subunit 3C [K07189]
PPP1R3E (130257984): protein phosphatase 1 regulatory subunit 3E [K07189]
PPP1R3D (130261426): protein phosphatase 1 regulatory subunit 3D [K07189]
130262059: protein phosphatase 1 regulatory subunit 3C-B-like [K07189]
PHKA1 (130253204): phosphorylase kinase alpha/beta subunit [K07190]
PHKA2 (130254481): phosphorylase kinase alpha/beta subunit [K07190]
PHKB (130257727): phosphorylase kinase alpha/beta subunit [K07190]
130266335: phosphorylase kinase alpha/beta subunit [K07190]
130266337: phosphorylase kinase alpha/beta subunit [K07190]
130262755: MFS transporter, SP family, solute carrier family 2 (facilitated glucose transporter), member 4 [K07191]
FLOT2 (130260858): flotillin-2 isoform X1 [K07192]
FLOT1 (130262773): flotillin-1 [K07192]
SH2B2 (130261035): SH2B adapter protein 2 [K07193]
RHOQ (130251828): rho-related GTP-binding protein RhoQ isoform X1 [K07194]
EXOC7 (130260438): exocyst complex component 7 isoform X1 [K07195]
SREBF1 (130259097): sterol regulatory element-binding protein 1 [K07197]
PRKAA2 (130256166): 5'-AMP-activated protein kinase catalytic subunit alpha-2 [K07198; EC 2.7.11.31]
PRKAA1 (130265492): LOW QUALITY PROTEIN: 5'-AMP-activated protein kinase catalytic subunit alpha-1 [K07198; EC 2.7.11.31]
PRKAB2 (130256446): 5'-AMP-activated protein kinase, regulatory beta subunit [K07199]
PRKAB1 (130259645): 5'-AMP-activated protein kinase, regulatory beta subunit [K07199]
PRKAG2 (130249595): 5'-AMP-activated protein kinase, regulatory gamma subunit [K07200]
PRKAG3 (130255403): 5'-AMP-activated protein kinase, regulatory gamma subunit [K07200]
PRKAG1 (130265721): 5'-AMP-activated protein kinase, regulatory gamma subunit [K07200]
FOXO1 (130252799): forkhead box protein O1 [K07201]
PPARGC1A (130252576): alpha peroxisome proliferator-activated receptor gamma coactivator 1-alpha [K07202]
MTOR (130261695): serine/threonine-protein kinase mTOR isoform X1 [K07203; EC 2.7.11.1]
RPTOR (130260554): regulatory-associated protein of mTOR [K07204]
TSC1 (130260075): tuberous sclerosis 1 [K07206]
TSC2 (130259507): tuberin isoform X1 [K07207]
RHEB (130266549): Ras homolog enriched in brain [K07208]
IKBKB (130261961): inhibitor of nuclear factor kappa-B kinase subunit beta [K07209; EC 2.7.11.10]
KRAS (130248575): GTPase KRas isoform X1 [K07827]
NRAS (130263584): GTPase NRas [K07828]
ACACA (130261081): acetyl-CoA carboxylase 1 isoform X1 [K11262; EC 6.4.1.2, 6.3.4.14, 2.1.3.15]
GCK (130261867): hexokinase-4 [K12407; EC 2.7.1.2]
PDE3B (130253409): cGMP-inhibited 3',5'-cyclic phosphodiesterase 3B [K13296; EC 3.1.4.17]
INPPL1 (130249457): phosphatidylinositol 3,4,5-trisphosphate 5-phosphatase 2 [K15909; EC 3.1.3.86]
130253176: LOW QUALITY PROTEIN: phosphatidylinositol 3,4,5-trisphosphate 5-phosphatase 2-like [K15909; EC 3.1.3.86]
IRS1 (130256705): insulin receptor substrate 1 [K16172]
SHC2 (130264447): SHC-transforming protein 2 [K17447]
SHC3 (130265527): SHC-transforming protein 3 [K17448]
SHC4 (130257341): SHC-transforming protein 4 [K17449]
TBC1D4 (130254662): TBC1 domain family member 4 isoform X1 [K17902]
PRKCZ (130261697): protein kinase C zeta type [K18952; EC 2.7.11.13]
CBLB (130253930): E3 ubiquitin-protein ligase CBL-B isoform X1 [K22517; EC 2.3.2.27]

Name of this pathway: Insulin signaling pathway - Oenanthe melanoleuca (Eastern black-eared wheatear)
KEGG pathway oma04910
Class: Organismal Systems > Endocrine system
